# Protein biosynthesis > ribosome biogenesis > small ribosomal subunit (SSU) > SSU proteome > component RPS15

Organism: Selaginella moellendorffii
Source: MapMan bin assignment (PLAZA 5.0)

Genes assigned to this bin (1):
- SMO137G0231

Identifier: 17.1.3.1.16
Parent bin: Protein biosynthesis > ribosome biogenesis > small ribosomal subunit (SSU) > SSU proteome
